Organism: Scyliorhinus torazame. Proteins placed by automatic annotation (unreviewed entries).

Sub-pathway: tetrahydrobiopterin from 7,8-dihydroneopterin triphosphate
Step 1 of 3: 6-pyruvoyltetrahydropterin synthase (EC 4.2.3.12). Genes: scyTo_0009682 (A0A401NRV1)
  7,8-dihydroneopterin 3'-triphosphate = 6-pyruvoyl-5,6,7,8-tetrahydropterin + triphosphate + H(+) [RHEA:22048]

Pathway: tetrahydrobiopterin biosynthesis (cofactor biosynthesis) in Scyliorhinus torazame.
